One subsystem of 512402.5 (emmamglass/ProbioticsAndWomensHealth), a genome-scale metabolic model of Mycobacterium heraklionense: 13 reactions and 20 genes.
The model file names no subsystems; reactions are grouped by the subsystem or pathway that their identifiers have in BiGG, VMH, KEGG or MetaCyc, so a group may be only a fragment of its pathway.
The model names genes by KEGG entries, such as mmin:MMIN_30030. These are probably homologs, not this organism's own genes.

reaction | equation | compartment | EC | gene rule | PMID
(R)-Pantoate:NADP+ 2-oxidoreductase | Pantoate + NADP <-> 2-Dehydropantoate + NADPH + H+ | cytosol | 1.1.1.169 | mmin:MMIN_30030 or mnv:MNVI_36400 | -
3-CH3-2-OXOBUTANOATE-OH-CH3-XFER-RXN | H2O + 3-Methyl-2-oxobutanoate + 5-10-Methylenetetrahydrofolate <-> Tetrahydrofolate + 2-Dehydropantoate | cytosol | 2.1.2.11 | mmin:MMIN_32850 | -
Acetolactate Synthase | 2 Pyruvate + H+ -> ALCTT + CO2 | cytosol | 2.2.1.6 | msa:Mycsm_04004 or mmin:MMIN_22940 or mmin:MMIN_04200 or mmin:MMIN_32280 or mhib:MHIB_02410 or mhib:MHIB_21520 | -
2,3-Dihydroxy-3-Methylbutanoate:Nadp+ Oxidoreductase (Isomerizing) | NADPH + H+ + ALCTT <-> 2,3-Dihydroxy-isovalerate + NADP | cytosol | 1.1.1.86 | mmin:MMIN_04190 | -
2,3-Dihydroxy-3-methylbutanoate hydro-lyase | 2,3-Dihydroxy-isovalerate -> H2O + 3-Methyl-2-oxobutanoate | cytosol | 4.2.1.9 | mmin:MMIN_19030 | -
ATP:pantothenate 4'-phosphotransferase | Pantetheine + ATP <-> Phosphopantetheine + ADP + H+ | cytosol | 2.7.1.33, 2.7.1.34 | mhib:MHIB_05960 or mmin:MMIN_12830 or cms:CMS2660 | -
Pantetheine-Phosphate Adenylyltransferase | ATP + Phosphopantetheine -> Dephospho-CoA + PPi | cytosol | 2.7.7.3 | mhib:MHIB_21010 | -
Dephospho-Coa Kinase | ATP + Dephospho-CoA -> ADP + CoA + H+ | cytosol | 2.7.1.24 | mmin:MMIN_34260 | -
ATP:pantothenate 4'-phosphotransferase | PAN + ATP <-> 4-phosphopantothenate + ADP + H+ | cytosol | 2.7.1.33 | mhib:MHIB_05960 or mmin:MMIN_12830 or cms:CMS2660 | -
(R)-4'-Phosphopantothenate:L-Cysteine Ligase | 4-phosphopantothenate + CTP + L-Cysteine -> PPi + CMP + 2 H+ + (R)-4'-Phosphopantothenoyl-L-cysteine | cytosol | 6.3.2.5 | mhib:MHIB_17580 | -
ATP:pantothenate 4'-phosphotransferase | N-Pantothenoylcysteine + ATP <-> (R)-4'-Phosphopantothenoyl-L-cysteine + ADP + H+ | cytosol | 2.7.1.33 | mhib:MHIB_05960 or mmin:MMIN_12830 or cms:CMS2660 | -
N-[(R)-4'-Phosphopantothenoyl]-L-cysteine carboxy-lyase | (R)-4'-Phosphopantothenoyl-L-cysteine + H+ -> CO2 + Phosphopantetheine | cytosol | 4.1.1.36 | mhib:MHIB_17580 | -
CoA:apo-[acyl-carrier-protein] pantetheinephosphotransferase | apo-ACP + CoA <-> Adenosine 3-5-bisphosphate + ACP | cytosol | 2.7.8.-, 2.7.8.7 | mmin:MMIN_29480 or ahg:AHOG_18560 or acad:UA74_21000 | -

Genes: mmin:MMIN_30030, mnv:MNVI_36400, msa:Mycsm_04004, mmin:MMIN_22940, mmin:MMIN_04200, mmin:MMIN_32280, mhib:MHIB_02410, mhib:MHIB_21520, mhib:MHIB_05960, mmin:MMIN_12830, cms:CMS2660, mhib:MHIB_21010, mhib:MHIB_17580, mmin:MMIN_29480, ahg:AHOG_18560, acad:UA74_21000, mmin:MMIN_34260, mmin:MMIN_04190, mmin:MMIN_19030, mmin:MMIN_32850

Subsystem: Pantothenate and CoA biosynthesis